L-valine biosynthesis in Streptomyces curacoi

Class: Amino-acid biosynthesis. Proteins placed by automatic annotation (unreviewed entries).

Sub-pathway: L-valine from pyruvate
Step 1 of 4: acetolactate synthase (EC 2.2.1.6). Genes: AQI70_35955 (A0A117NUB0), AQI70_35960 (A0A117NUG4)
  2 pyruvate + H(+) = (2S)-2-acetolactate + CO2 [RHEA:25249]
Step 2 of 4: ketol-acid reductoisomerase (NADP(+)) (EC 1.1.1.86); ketol-acid reductoisomerase [NAD(P)(+)] (EC 1.1.1.383). Genes: ilvC (AQI70_35965, A0A117NUA6)
  (2R)-2,3-dihydroxy-3-methylbutanoate + NADP(+) = (2S)-2-acetolactate + NADPH + H(+) [RHEA:22068]
  (2R,3R)-2,3-dihydroxy-3-methylpentanoate + NADP(+) = (S)-2-ethyl-2-hydroxy-3-oxobutanoate + NADPH + H(+) [RHEA:13493]
Step 3 of 4: dihydroxy-acid dehydratase (EC 4.2.1.9). Genes: ilvD (AQI70_09685, A0A117PH92)
  (2R,3R)-2,3-dihydroxy-3-methylpentanoate = (S)-3-methyl-2-oxopentanoate + H2O [RHEA:27694]
  (2R)-2,3-dihydroxy-3-methylbutanoate = 3-methyl-2-oxobutanoate + H2O [RHEA:24809]
Step 4 of 4: branched-chain-amino-acid transaminase (EC 2.6.1.42). Genes: AQI70_36045 (A0A117NUC2), AQI70_05475 (A0A117PJ04)
  L-isoleucine + 2-oxoglutarate = (S)-3-methyl-2-oxopentanoate + L-glutamate [RHEA:24801]
  L-leucine + 2-oxoglutarate = 4-methyl-2-oxopentanoate + L-glutamate [RHEA:18321]
  L-valine + 2-oxoglutarate = 3-methyl-2-oxobutanoate + L-glutamate [RHEA:24813]
